Purine Nucleotides De Novo Biosynthesis (PW685242)

Organism: Tatumella ptyseos ATCC 33301
Category: Metabolic
Propagated by homology from PW000910

Summary:
The biosynthesis of purine nucleotides is a complex process that begins with a phosphoribosyl pyrophosphate. This compound interacts with water and L-glutamine through a amidophosphoribosyl transferase resulting in a pyrophosphate, L-glutamic acid and a 5-phosphoribosylamine. The latter compound proceeds to interact with a glycine through an ATP driven phosphoribosylamine-glycine ligase resulting in the addition of glycine to the compound. This reaction releases an ADP, a phosphate, a hydrogen ion and a N1-(5-phospho-β-D-ribosyl)glycinamide. The latter compound interacts with formic acid, through an ATP driven phosphoribosylglycinamide formyltransferase 2 resulting in a phosphate, an ADP, a hydrogen ion and a 5-phosphoribosyl-N-formylglycinamide. The latter compound interacts with L-glutamine, and water through an ATP-driven phosphoribosylformylglycinamide synthetase resulting in a release of a phosphate, an ADP, a hydrogen ion, a L-glutamic acid and a 2-(formamido)-N1-(5-phospho-D-ribosyl)acetamidine. The latter compound interacts with an ATP driven phosphoribosylformylglycinamide cyclo-ligase resulting in a release of ADP, a phosphate, a hydrogen ion and a 5-aminoimidazole ribonucleotide. The latter compound interacts with a hydrogen carbonate through an ATP driven N5-carboxyaminoimidazole ribonucleotide synthetase resulting in a release of a phosphate, an ADP, a hydrogen ion and a N5-carboxyaminoimidazole ribonucleotide.The latter compound then interacts with a N5-carboxyaminoimidazole ribonucleotide mutase resulting in a 5-amino-1-(5-phospho-D-ribosyl)imidazole-4-carboxylate. This compound interacts with an L-aspartic acid through an ATP driven phosphoribosylaminoimidazole-succinocarboxamide synthase resulting in a phosphate, an ADP, a hydrogen ion and a SAICAR. SAICAR interacts with an adenylosuccinate lyase resulting in a fumaric acid and an AICAR. AICAR interacts with a formyltetrahydrofolate through a AICAR transformylase / IMP cyclohydrolase resulting in a release of a tetrahydropterol mono-l-glutamate and a FAICAR. The latter compound, FAICAR, interacts in a reversible reaction through a AICAR transformylase / IMP cyclohydrolase resulting in a release of water and Inosinic acid. Inosinic acid can be metabolized to produce dGTP and dATP three different methods each. dGTP: Inosinic acid, water and NAD are processed by IMP dehydrogenase resulting in a release of NADH, a hydrogen ion and Xanthylic acid. Xanthylic acid interacts with L-glutamine, and water through an ATP driven GMP synthetase resulting in pyrophosphate, AMP, L-glutamic acid, a hydrogen ion and Guanosine monophosphate. The latter compound is the phosphorylated by reacting with an ATP driven guanylate kinase resulting in a release of ADP and a Gaunosine diphosphate. Guanosine diphosphate can be metabolized in three different ways: 1.-Guanosine diphosphate is phosphorylated by an ATP-driven nucleoside diphosphate kinase resulting in an ADP and a Guanosine triphosphate. This compound interacts with a reduced flavodoxin protein through a ribonucleoside-triphosphate reductase resulting in a oxidized flavodoxin a water moleculer and a dGTP 2.-Guanosine diphosphate interacts with a reduced NrdH glutaredoxin-like proteins through a ribonucleoside-diphosphate reductase 2 resulting in the release of an oxidized NrdH glutaredoxin-like protein, a water molecule and a dGDP. The dGDP is then phosphorylated by interacting with an ATP-driven nucleoside diphosphate kinase resulting in an ADP and dGTP. 3.-Guanosine diphosphate interacts with a reduced thioredoxin ribonucleoside diphosphate reductase 1 resulting in a release of a water molecule, an oxidized thioredoxin and a dGDP. The dGDP is then phosphorylated by interacting with an ATP-driven nucleoside diphosphate kinase resulting in an ADP and dGTP. dATP: Inosinic acid interacts with L-aspartic acid through an GTP driven adenylosuccinate synthase results in the release of GDP, a hydrogen ion, a phosphate and N(6)-(1,2-dicarboxyethyl)AMP. The latter compound is then cleaved by a adenylosuccinate lyase resulting in a fumaric acid and an Adenosine monophosphate. This compound is then phosphorylated by an adenylate kinase resulting in the release of ATP and an adenosine diphosphate. Adenosine diphosphate can be metabolized in three different ways: 1.-Adenosine diphosphate is involved in a reversible reaction by interacting with a hydrogen ion and a phosphate through a ATP synthase / thiamin triphosphate synthase resulting in a hydrogen ion, a water molecule and an Adenosine triphosphate. The adenosine triphosphate interacts with a reduced flavodoxin through a ribonucleoside-triphosphate reductase resulting in an oxidized flavodoxin, a water molecule and a dATP 2.- Adenosine diphosphate interacts with an reduced thioredoxin through a ribonucleoside diphosphate reductase 1 resulting in a release of a water molecule, a oxidized thioredoxin and a dADP. The dADP is then phosphorylated by a nucleoside diphosphate kinase resulting in the release of ADP and a dATP 3.- Adenosine diphosphate interacts with an reduced NrdH glutaredoxin-like protein through a ribonucleoside diphosphate reductase 2 resulting in a release of a water molecule, a oxidized glutaredoxin-like protein and a dADP. The dADP is then phosphorylated by a nucleoside diphosphate kinase resulting in the release of ADP and a dATP

Proteins:
N5-carboxyaminoimidazole ribonucleotide synthase; Ribonuclease 3; Thiamine-monophosphate kinase; Formate-dependent phosphoribosylglycinamide formyltransferase; Phosphoribosylaminoimidazole-succinocarboxamide synthase; Fumarate hydratase class II; Thiazole synthase; Guanylate kinase; Nucleoside diphosphate kinase; Ribonucleoside-diphosphate reductase; ATP-dependent DNA helicase recG; Succinylglutamate desuccinylase; Adenylate kinase; ATP synthase subunit c; ATP synthase subunit b; ATP synthase subunit a; ATP synthase epsilon chain; ATP synthase subunit delta; Flagellum-specific ATP synthase; ATP synthase gamma chain

Genes in the diagram:
fumC, GTPT_2384, GTPT_1725, nrdB, carB, astE, GTPT_0925

Compounds and other labels in the diagram:
10-Formyltetrahydrofolate; 2-(Formamido)-N1-(5-phospho-D-ribosyl)acetamidine; 4Fe-4S; 5'-Phosphoribosyl-N-formylglycinamide; 5-amino-1-(5-phospho-D-ribosyl)imidazole-4-carboxylate; 5-Aminoimidazole ribonucleotide; 5-Phosphoribosylamine; Adenosine diphosphate; Adenosine monophosphate; Adenosine triphosphate; Adenosylcobalamin; AICAR; an oxidized flavodoxin; an oxidized NrdH glutaredoxin-like protein; a reduced flavodoxin; a reduced NrdH glutaredoxin-like protein; Cobalamin; Coenzyme A; FAICAR; Formic acid; Fumaric acid; Glycine; Guanosine diphosphate; Guanosine diphosphate adenosine; Guanosine monophosphate; Guanosine triphosphate; Hydrogen carbonate; Hydrogen Ion; Inosinic acid; Itaconic acid; Itaconyl-CoA; L-Aspartic acid; L-Glutamic acid; L-Glutamine; Magnesium; N(6)-(1,2-dicarboxyethyl)AMP; N1-(5-phospho-β-D-ribosyl)glycinamide; N5-Carboxyaminoimidazole ribonucleotide; NAD; NADH; oxidized thioredoxin ; Phosphate; Phosphoribosyl pyrophosphate; Potassium; Protein; Pyrophosphate; reduced thioredoxin; Ribonuclease 3; SAICAR; tetrahydropteroyl mono-L-glutamate; Thymidine 5'-triphosphate; Triphosphate; Water; Xanthylic acid; Zinc (II) ion

Reactions among these elements:
1. Adenosine monophosphate => Adenosine triphosphate + Adenosine diphosphate; catalyst: adenylate kinase
2. Guanosine diphosphate + Adenosine triphosphate => Adenosine diphosphate + Guanosine triphosphate; catalyst: nucleoside diphosphate kinase
3. 5-amino-1-(5-phospho-D-ribosyl)imidazole-4-carboxylate + L-Aspartic acid + Adenosine triphosphate => SAICAR + Phosphate + Adenosine diphosphate + Hydrogen Ion; catalyst: phosphoribosylaminoimidazole-succinocarboxamide synthase
4. dGDP + Adenosine triphosphate => Adenosine diphosphate + dGTP; catalyst: nucleoside diphosphate kinase
5. dADP + Adenosine triphosphate => Adenosine diphosphate + dATP; catalyst: nucleoside diphosphate kinase
6. Adenosine triphosphate + Guanosine monophosphate <=> Adenosine diphosphate + Guanosine diphosphate; catalyst: Guanylate kinase, guanylate kinase